Pathway: Nicotinate and nicotinamide metabolism - Microbacterium triticisoli
KEGG pathway mimz00760
Organism: Microbacterium triticisoli (Prokaryotes > Bacteria > Actinomycetota > Microbacterium)
Projected from a reference pathway through KEGG orthologs, so not all of it need apply to this organism.
Only part of this genome's gene assignments is listed here.
Class: Metabolism > Metabolism of cofactors and vitamins

NAD biosynthesis, aspartate => quinolinate => NAD (module M00115, partly present):
Step 1: L-Aspartate => Iminoaspartate. Reaction R00481 or R07410 or R07407.
Step 2: Iminoaspartate => Quinolinate. Quinolinate + 2 H2O + Orthophosphate <=> Iminoaspartate + Glycerone phosphate (R04292, EC 2.5.1.72). Catalysed by quinolinate synthase: nadA (OED01_05015).
Step 3: Quinolinate => Nicotinate D-ribonucleotide. Reaction R03348.
Step 4: Nicotinate D-ribonucleotide <=> Deamino-NAD+. ATP + Nicotinate D-ribonucleotide <=> Diphosphate + Deamino-NAD+ (R03005, EC 2.7.7.18). Catalysed by nicotinate-nucleotide adenylyltransferase: nadD (OED01_09280).
Step 5: Deamino-NAD+ => NAD+. ATP + Deamino-NAD+ + Ammonia <=> AMP + Diphosphate + NAD+ (R00189, EC 6.3.1.5). Catalysed by NAD+ synthase: nadE (OED01_12755).

Further reactions:
  Nicotinate D-ribonucleotide => Nicotinate D-ribonucleoside. Nicotinate D-ribonucleotide + H2O <=> Nicotinate D-ribonucleoside + Orthophosphate (R03346, EC 3.1.3.5). Catalysed by 5'/3'-nucleotidase: OED01_02970.
  Deamino-NAD+ => Nicotinate D-ribonucleotide. Deamino-NAD+ + H2O <=> AMP + Nicotinate D-ribonucleotide (R03004, EC 3.6.1.22). Catalysed by NAD+ diphosphatase: nudC (OED01_05320).
  NAD+ => Nicotinamide D-ribonucleotide. NAD+ + H2O <=> AMP + Nicotinamide D-ribonucleotide (R00103, EC 3.6.1.22). Catalysed by NAD+ diphosphatase: nudC.
  Nicotinamide D-ribonucleotide <=> NAD+. ATP + Nicotinamide D-ribonucleotide <=> Diphosphate + NAD+ (R00137, EC 2.7.7.18). Catalysed by nicotinate-nucleotide adenylyltransferase: nadD.
  Nicotinamide D-ribonucleotide => Nicotinamide-beta-riboside. Nicotinamide D-ribonucleotide + H2O <=> Nicotinamide-beta-riboside + Orthophosphate (R02323, EC 3.1.3.5). Catalysed by 5'/3'-nucleotidase: OED01_02970.
